Menaquinone biosynthesis in Segniliparus rugosus ATCC BAA-974

Class: Quinol/quinone metabolism. Proteins placed by automatic annotation (unreviewed entries).

Sub-pathway: menaquinol from 1,4-dihydroxy-2-naphthoate
Step 1 of 2: 1,4-dihydroxy-2-naphthoate polyprenyltransferase (EC 2.5.1.74). Genes: menA (HMPREF9336_01281, E5XP60)
  an all-trans-polyprenyl diphosphate + 1,4-dihydroxy-2-naphthoate + H(+) = a 2-demethylmenaquinol + CO2 + diphosphate [RHEA:26478]
Step 2 of 2: demethylmenaquinone methyltransferase (EC 2.1.1.163). Genes: menG (HMPREF9336_03118, E5XUE6)
  a 2-demethylmenaquinol + S-adenosyl-L-methionine = a menaquinol + S-adenosyl-L-homocysteine + H(+) [RHEA:42640]

Not placed at a step:
Member: o-succinylbenzoate synthase (EC 4.2.1.113). Genes: menC (HMPREF9336_00466, E5XLU7)
  (1R,6R)-6-hydroxy-2-succinyl-cyclohexa-2,4-diene-1-carboxylate = 2-succinylbenzoate + H2O [RHEA:10196]
Member: 2-succinyl-5-enolpyruvyl-6-hydroxy-3-cyclohexene-1-carboxylic-acid synthase (EC 2.2.1.9). Genes: menD (HMPREF9336_04271, U1M146)
  isochorismate + 2-oxoglutarate + H(+) = 5-enolpyruvoyl-6-hydroxy-2-succinyl-cyclohex-3-ene-1-carboxylate + CO2 [RHEA:25593]
Member: 1,4-dihydroxy-2-naphthoyl-CoA synthase (EC 4.1.3.36). Genes: menB (HMPREF9336_03088, E5XUB6)
  2-succinylbenzoyl-CoA + H(+) = 1,4-dihydroxy-2-naphthoyl-CoA + H2O [RHEA:26562]
